Ubiquinone and other terpenoid-quinone biosynthesis - Methanogenium sp. S4BF
KEGG pathway mesb00130
Organism: Methanogenium sp. S4BF (Prokaryotes > Archaea > Methanobacteriota > Methanogenium)
Genes are placed on KEGG's reference pathway by orthology. The organism may not use every step.
Class: Metabolism > Metabolism of cofactors and vitamins

Ubiquinone (UQ), also called coenzyme Q, and plastoquinone (PQ) are electron carriers in oxidative phosphorylation and photosynthesis, respectively. The quinoid nucleus of ubiquinone is derived from the shikimate pathway; 4-hydroxybenzoate is directly formed from chorismate in bacteria, while it can be formed from either chorismate or tyrosine in yeast. The following biosynthesis of terpenoid moiety involves reactions of prenylation, decarboxylation, and three hydroxylations alternating with three methylations. The order of these reactions are somewhat different between bacteria and yeast. Phylloquinone (vitamin K1), menaquinone (vitamin K2), and tocopherol (vitamin E) are fat-soluble vitamins. Phylloquinone is a compound present in all photosynthetic plants serving as a cofactor for photosystem I-mediated electron transport. Menaquinone is an obligatory component of the electron-transfer pathway in bacteria.

## Reactions
- 1,4-Dihydroxy-2-naphthoate + all-trans-Polyprenyl diphosphate => Demethylmenaquinol. all-trans-Polyprenyl diphosphate + 1,4-Dihydroxy-2-naphthoate <=> Demethylmenaquinol + Diphosphate + CO2 (R10757, EC 2.5.1.74). Catalysed by 1,4-dihydroxy-2-naphthoate polyprenyltransferase: L1S32_08665.
- 4-Hydroxy-3-polyprenylbenzoate => 2-Polyprenylphenol. 2-Polyprenylphenol + CO2 <=> 4-Hydroxy-3-polyprenylbenzoate (R04985, EC 4.1.1.98). Catalysed by flavin prenyltransferase: L1S32_00805.
- Phylloquinone => Phylloquinol. Phylloquinone + NADH + H+ <=> Phylloquinol + NAD+ (R03816, EC 1.6.5.2). Catalysed by NAD(P)H dehydrogenase (quinone): L1S32_10385.
- Menaquinone => Menaquinol. Menaquinone + H+ + NADH <=> Menaquinol + NAD+ (R02964, EC 1.6.5.2). Catalysed by NAD(P)H dehydrogenase (quinone): L1S32_10385.

## Compounds on the reference map, across all species
L-Tyrosine; 4-Hydroxybenzoate; p-Coumaroyl-CoA; Chorismate; Geranyl diphosphate; Geranylgeranyl diphosphate; Ubiquinol; Ubiquinone; trans-Cinnamate; Homogentisate; 4-Coumarate; Menaquinone; Isochorismate; 3-(4-Hydroxyphenyl)pyruvate; Phylloquinone; alpha-Tocopherol; gamma-Tocopherol; 2-Succinylbenzoate; 4-Hydroxybenzoyl-CoA; 2-Succinylbenzoyl-CoA; Phylloquinol; 1,4-Dihydroxy-2-naphthoate; (R)-3-(4-Hydroxyphenyl)lactate; 4-(beta-D-Glucosyloxy)benzoate; all-trans-Nonaprenyl diphosphate; Phytyl diphosphate; 2-Polyprenylphenol; (1R,6R)-6-Hydroxy-2-succinylcyclohexa-2,4-diene-1-carboxylate; Menaquinol; all-trans-Polyprenyl diphosphate; 4-Hydroxy-3-polyprenylbenzoate; Vitamin K1 epoxide; Spirodilactone; Geranylhydroquinone; 2-Phytyl-1,4-naphthoquinone; delta-Tocopherol; beta-Tocopherol; alpha-Tocotrienol; beta-Tocotrienol; gamma-Tocotrienol; delta-Tocotrienol; 1,4-Dihydroxy-2-naphthoyl-CoA; 2-Methyl-6-phytylquinol; 2,3-Dimethyl-5-phytylquinol; 2-Succinyl-5-enolpyruvyl-6-hydroxy-3-cyclohexene-1-carboxylate; Plastoquinol-9; Futalosine; Dehypoxanthine futalosine; Cyclic dehypoxanthine futalosine; 1,4-Dihydroxy-6-naphthoate; Shikonin; 2-Polyprenyl-6-hydroxyphenol; 2-Polyprenyl-6-methoxyphenol; 3,4-Dihydroxy-5-polyprenylbenzoate; 3-Methoxy-4-hydroxy-5-polyprenylbenzoate; 2-Polyprenyl-3-methyl-6-methoxy-1,4-benzoquinone; 2-Polyprenyl-3-methyl-5-hydroxy-6-methoxy-1,4-benzoquinone; 2-Methyl-6-solanyl-1,4-benzoquinol; Geranyl-hydroxybenzoate; 3''-Hydroxy-geranylhydroquinone; Deoxyshikonin; Dihydroechinofuran; Dihydroshikonofuran; Demethylmenaquinol; 2-Methoxy-6-all-trans-polyprenyl-1,4-benzoquinol; 5-Methoxy-2-methyl-3-(all-trans-polyprenyl)benzene-1,4-diol; 2,3-Epoxymenaquinone; 6-Geranylgeranyl-2-methylbenzene-1,4-diol; 6-Geranylgeranyl-2,3-dimethylbenzene-1,4-diol; 3-[(1-Carboxyvinyl)oxy]benzoate; 6-Amino-6-deoxyfutalosine; Demethylphylloquinol; 3-Demethylubiquinol; 2-Carboxy-1,4-naphthoquinone

## Related pathways
- Oxidative phosphorylation; Phenylalanine, tyrosine and tryptophan biosynthesis; Terpenoid backbone biosynthesis
